Pantothenate and CoA biosynthesis - Thermohahella caldifontis
KEGG pathway tcd00770
Organism: Thermohahella caldifontis (Prokaryotes > Bacteria > other Gammaproteobacteria > Thermohahella)
Derived from the reference map by orthology, which does not show that the pathway is active here.
Only part of this genome's gene assignments is listed here.
Class: Metabolism > Metabolism of cofactors and vitamins

Reactions
3-Methyl-2-oxobutanoic acid => 2-Dehydropantoate. 5,10-Methylenetetrahydrofolate + 3-Methyl-2-oxobutanoic acid + H2O <=> Tetrahydrofolate + 2-Dehydropantoate (R01226, EC 2.1.2.11). Catalysed by 3-methyl-2-oxobutanoate hydroxymethyltransferase: panB (AAIA72_13845).
Pantetheine 4'-phosphate <=> Dephospho-CoA. ATP + Pantetheine 4'-phosphate <=> Diphosphate + Dephospho-CoA (R03035, EC 2.7.7.3). Catalysed by pantetheine-phosphate adenylyltransferase: coaD (AAIA72_15170).
L-Aspartate => beta-Alanine. L-Aspartate <=> beta-Alanine + CO2 (R00489, EC 4.1.1.11). Catalysed by aspartate 1-decarboxylase: panP (AAIA72_15075).
(R)-Pantoate + beta-Alanine => Pantothenate. ATP + (R)-Pantoate + beta-Alanine <=> AMP + Diphosphate + Pantothenate (R02473, EC 6.3.2.1). Catalysed by pantoate--beta-alanine ligase: panC (AAIA72_13840).
Dephospho-CoA => CoA. ATP + Dephospho-CoA <=> ADP + CoA (R00130, EC 2.7.1.24). Catalysed by dephospho-CoA kinase: coaE (AAIA72_06120).
Pantetheine 4'-phosphate <=> Dephospho-CoA. Dephospho-CoA + H2O <=> Pantetheine 4'-phosphate + AMP (R03036, EC 3.6.1.9). Catalysed by nucleoside triphosphate diphosphatase: mazG (AAIA72_07520).
Pyruvate => (S)-2-Acetolactate. (S)-2-Acetolactate + CO2 <=> 2 Pyruvate (R00226, EC 2.2.1.6). Catalysed by acetolactate synthase I/II/III large subunit: AAIA72_16670; acetolactate synthase I/III small subunit: ilvN (AAIA72_16675).
(S)-2-Acetolactate => (R)-2,3-Dihydroxy-3-methylbutanoate. (R)-2,3-Dihydroxy-3-methylbutanoate + NADP+ <=> (S)-2-Acetolactate + NADPH + H+ (R04439, EC 1.1.1.86). Catalysed by ketol-acid reductoisomerase: ilvC (AAIA72_16680).
(R)-2,3-Dihydroxy-3-methylbutanoate => 3-Methyl-2-oxobutanoic acid. (R)-2,3-Dihydroxy-3-methylbutanoate <=> 3-Methyl-2-oxobutanoic acid + H2O (R04441, EC 4.2.1.9). Catalysed by dihydroxy-acid dehydratase: ilvD (AAIA72_00310).

Modules complete in this genome
Valine/isoleucine biosynthesis, pyruvate => valine / 2-oxobutanoate => isoleucine (M00019)
Coenzyme A biosynthesis, pantothenate => CoA (M00120)
